# Phytohormone action > salicylic acid

Organism: Lolium perenne
Source: MapMan bin assignment (PLAZA 5.0)

Phytohormone action > salicylic acid > biosynthesis (1):
- V3.Lp_chr5_0G11700

Phytohormone action > salicylic acid > perception and signal transduction (3):
V3.Lp_chr3_0G18416, V3.Lp_chr3_0G8298, V3.Lp_chr4_0G8398

Phytohormone action > salicylic acid > conjugation and degradation (1):
- V3.Lp_chr2_0G19788

Phytohormone action > salicylic acid > transport (1):
V3.Lp_chr6_0G1536

Identifier: 11.8
Parent bin: Phytohormone action
Child terms with annotated genes: Phytohormone action > salicylic acid > biosynthesis (1); Phytohormone action > salicylic acid > perception and signal transduction (3); Phytohormone action > salicylic acid > conjugation and degradation (1); Phytohormone action > salicylic acid > transport (1)
